Phenylalanine, tyrosine and tryptophan biosynthesis - Staphylococcus devriesei
KEGG pathway sdev00400
Organism: Staphylococcus devriesei (Prokaryotes > Bacteria > Bacilli > Staphylococcus)
Genes are placed on KEGG's reference pathway by orthology. The organism may not use every step.
Class: Metabolism > Amino acid metabolism

Shikimate pathway, phosphoenolpyruvate + erythrose-4P => chorismate (module M00022, complete in this genome)
1) Phosphoenolpyruvate + D-Erythrose 4-phosphate => 2-Dehydro-3-deoxy-D-arabino-heptonate 7-phosphate. Phosphoenolpyruvate + D-Erythrose 4-phosphate + H2O <=> 2-Dehydro-3-deoxy-D-arabino-heptonate 7-phosphate + Orthophosphate (R01826, EC 2.5.1.54). Catalysed by 3-deoxy-7-phosphoheptulonate synthase / chorismate mutase: Q2T90_01825.
2) 2-Dehydro-3-deoxy-D-arabino-heptonate 7-phosphate => 3-Dehydroquinate. 2-Dehydro-3-deoxy-D-arabino-heptonate 7-phosphate <=> 3-Dehydroquinate + Orthophosphate (R03083, EC 4.2.3.4). Catalysed by 3-dehydroquinate synthase: aroB (Q2T90_00625).
3) 3-Dehydroquinate <=> 3-Dehydroshikimate. 3-Dehydroquinate <=> 3-Dehydroshikimate + H2O (R03084, EC 4.2.1.10). Catalysed by 3-dehydroquinate dehydratase I: aroD (Q2T90_09425).
4) 3-Dehydroshikimate <=> Shikimate. Shikimate + NADP+ <=> 3-Dehydroshikimate + NADPH + H+ (R02413, EC 1.1.1.25). Catalysed by shikimate dehydrogenase: aroE (Q2T90_01210).
5) Shikimate => Shikimate 3-phosphate. ATP + Shikimate <=> ADP + Shikimate 3-phosphate (R02412, EC 2.7.1.71). Catalysed by shikimate kinase: Q2T90_00940.
6) Shikimate 3-phosphate <=> 5-O-(1-Carboxyvinyl)-3-phosphoshikimate. Phosphoenolpyruvate + Shikimate 3-phosphate <=> Orthophosphate + 5-O-(1-Carboxyvinyl)-3-phosphoshikimate (R03460, EC 2.5.1.19). Catalysed by 3-phosphoshikimate 1-carboxyvinyltransferase: aroA (Q2T90_00620).
7) 5-O-(1-Carboxyvinyl)-3-phosphoshikimate => Chorismate. 5-O-(1-Carboxyvinyl)-3-phosphoshikimate <=> Chorismate + Orthophosphate (R01714, EC 4.2.3.5). Catalysed by chorismate synthase: aroC (Q2T90_00630).

Phenylalanine biosynthesis, chorismate => phenylpyruvate => phenylalanine (module M00024, partly present)
1) Chorismate <=> Prephenate (R01715, EC 5.4.99.5). Catalysed by chorismate mutase: Q2T90_01420; 3-deoxy-7-phosphoheptulonate synthase / chorismate mutase: Q2T90_01825.
2) Prephenate => Phenylpyruvate. Prephenate <=> Phenylpyruvate + H2O + CO2 (R01373, EC 4.2.1.51). Catalysed by prephenate dehydratase: Q2T90_02685.
3) Phenylpyruvate <=> L-Phenylalanine. L-Phenylalanine + 2-Oxoglutarate <=> Phenylpyruvate + L-Glutamate (R00694, EC 2.6.1.9). Catalysed by histidinol-phosphate aminotransferase: hisC (Q2T90_08860).

Tyrosine biosynthesis, chorismate => HPP => tyrosine (module M00025, partly present)
1) Chorismate <=> Prephenate. Reaction R01715 (Q2T90_01420, Q2T90_01825), as in step 1 of module M00024.
2) Prephenate <=> 3-(4-Hydroxyphenyl)pyruvate. Prephenate + NAD+ <=> 3-(4-Hydroxyphenyl)pyruvate + CO2 + NADH + H+ (R01728, EC 1.3.1.12). Catalysed by prephenate dehydrogenase: Q2T90_00190.
3) 3-(4-Hydroxyphenyl)pyruvate <=> L-Tyrosine. L-Tyrosine + 2-Oxoglutarate <=> 3-(4-Hydroxyphenyl)pyruvate + L-Glutamate (R00734, EC 2.6.1.9). Catalysed by histidinol-phosphate aminotransferase: hisC.

Further reactions
- Chorismate => Anthranilate. Chorismate + Ammonia <=> Anthranilate + Pyruvate + H2O (R00985, EC 4.1.3.27). Catalysed by anthranilate synthase component I: Q2T90_00200; anthranilate synthase component II: Q2T90_00205.
- Chorismate => Anthranilate. Chorismate + L-Glutamine <=> Anthranilate + Pyruvate + L-Glutamate (R00986, EC 4.1.3.27). Catalysed by anthranilate synthase component I: Q2T90_00200; anthranilate synthase component II: Q2T90_00205.
- N-(5-Phospho-D-ribosyl)anthranilate <=> 1-(2-Carboxyphenylamino)-1-deoxy-D-ribulose 5-phosphate (R03509, EC 5.3.1.24). Catalysed by phosphoribosylanthranilate isomerase: Q2T90_00220.
- Indoleglycerol phosphate <=> L-Tryptophan. L-Serine + Indoleglycerol phosphate <=> L-Tryptophan + D-Glyceraldehyde 3-phosphate + H2O (R02722, EC 4.2.1.20). Catalysed by tryptophan synthase alpha chain: trpA (Q2T90_00230); tryptophan synthase beta chain: trpB (Q2T90_00225).
- L-Arogenate => L-Phenylalanine. L-Arogenate <=> L-Phenylalanine + H2O + CO2 (R00691, EC 4.2.1.51). Catalysed by prephenate dehydratase: Q2T90_02685.
- Indoleglycerol phosphate <=> Indole. Indoleglycerol phosphate <=> Indole + D-Glyceraldehyde 3-phosphate (R02340, EC 4.2.1.20). Catalysed by tryptophan synthase alpha chain: trpA; tryptophan synthase beta chain: trpB.
- Indole => L-Tryptophan. L-Serine + Indole <=> L-Tryptophan + H2O (R00674, EC 4.2.1.20). Catalysed by tryptophan synthase alpha chain: trpA; tryptophan synthase beta chain: trpB.

Modules complete in this genome
- Shikimate pathway, phosphoenolpyruvate + erythrose-4P => chorismate (M00022)
